Mismatch repair - Providencia rustigianii
KEGG pathway prj03430
Organism: Providencia rustigianii (Prokaryotes > Bacteria > Enterobacteria > Providencia)
Genes are placed on KEGG's reference pathway by orthology. The organism may not use every step.
Class: Genetic Information Processing > Replication and repair

## Genes
  mutS (NCTC6933_03092): DNA mismatch repair protein mutS [K03555]
  mutL (NCTC6933_03694): DNA mismatch repair protein mutL [K03572]
  mutH (NCTC6933_02787): Methyl-directed mismatch repair protein [K03573]
  uvrD_2 (NCTC6933_03722): DNA helicase II [K03657; EC 5.6.2.4]
  sbcB (NCTC6933_02224): Exodeoxyribonuclease I [K01141; EC 3.1.11.1]
  xseA (NCTC6933_02090): Exodeoxyribonuclease 7 large subunit [K03601; EC 3.1.11.6]
  xseB (NCTC6933_00812): Exodeoxyribonuclease 7 small subunit [K03602; EC 3.1.11.6]
  recJ (NCTC6933_02705): Single-stranded-DNA-specific exonuclease recJ [K07462; EC 3.1.-.-]
  ssb_1 (NCTC6933_00607): Helix-destabilizing protein [K03111]
  ssb_2 (NCTC6933_02649): Helix-destabilizing protein [K03111]
  ssb_3 (NCTC6933_02920): Helix-destabilizing protein [K03111]
  dnaE_1 (NCTC6933_03140): DNA polymerase III subunit alpha [K02337; EC 2.7.7.7]
  dnaE_2 (NCTC6933_03141): DNA polymerase III subunit alpha [K02337; EC 2.7.7.7]
  dnaN (NCTC6933_00002): DNA polymerase III subunit beta [K02338; EC 2.7.7.7]
  dnaX (NCTC6933_02977): DNA polymerase III subunit tau [K02343; EC 2.7.7.7]
  holA (NCTC6933_01050): DNA polymerase III subunit delta [K02340; EC 2.7.7.7]
  holB (NCTC6933_02200): DNA polymerase III subunit delta' [K02341; EC 2.7.7.7]
  dnaQ (NCTC6933_00854): DNA polymerase III subunit epsilon [K02342; EC 2.7.7.7]
  holE (NCTC6933_02071): DNA polymerase III subunit theta [K02345; EC 2.7.7.7]
  holC (NCTC6933_03586): DNA polymerase III subunit chi [K02339; EC 2.7.7.7]
  holD (NCTC6933_00677): DNA polymerase III subunit psi [K02344; EC 2.7.7.7]
  ligB (NCTC6933_00358): DNA ligase B [K01972; EC 6.5.1.2]
  ligA (NCTC6933_02435): DNA ligase [K01972; EC 6.5.1.2]
  dam_1 (NCTC6933_00085): DNA adenine methylase [K06223; EC 2.1.1.72]
  dam_2 (NCTC6933_02445): DNA adenine methylase [K06223; EC 2.1.1.72]
